Thiamine diphosphate biosynthesis in Cryobacterium luteum

Class: Cofactor biosynthesis. Proteins placed by automatic annotation (unreviewed entries).

Sub-pathway: 4-amino-2-methyl-5-diphosphomethylpyrimidine from 5-amino-1-(5-phospho-D-ribosyl)imidazole
Step 2 of 3: hydroxymethylpyrimidine kinase (EC 2.7.1.49); phosphooxymethylpyrimidine kinase (EC 2.7.4.7). Genes: thiD (E3O10_12195, A0A1H8AKP2), E3O10_15445 (A0A5F0D0I2), thiD (E3O10_14355, A0A5F0D131)
  4-amino-5-hydroxymethyl-2-methylpyrimidine + ATP = 4-amino-2-methyl-5-(phosphooxymethyl)pyrimidine + ADP + H(+) [RHEA:23096]
  4-amino-2-methyl-5-(phosphooxymethyl)pyrimidine + ATP = 4-amino-2-methyl-5-(diphosphooxymethyl)pyrimidine + ADP [RHEA:19893]

Sub-pathway: 4-methyl-5-(2-phosphoethyl)-thiazole from 5-(2-hydroxyethyl)-4-methylthiazole
Step 1 of 1: hydroxyethylthiazole kinase (EC 2.7.1.50). Genes: thiM (E3O10_14365, A0A1H8LXQ2), thiM (E3O10_15455, A0A1H8LZC4)
  5-(2-hydroxyethyl)-4-methylthiazole + ATP = 4-methyl-5-(2-phosphooxyethyl)-thiazole + ADP + H(+) [RHEA:24212]

Sub-pathway: thiamine phosphate from 4-amino-2-methyl-5-diphosphomethylpyrimidine and 4-methyl-5-(2-phosphoethyl)-thiazole
Step 1 of 1: thiamine phosphate synthase (EC 2.5.1.3). Genes: thiE (E3O10_14360, A0A5F0D0X7)
  2-[(2R,5Z)-2-carboxy-4-methylthiazol-5(2H)-ylidene]ethyl phosphate + 4-amino-2-methyl-5-(diphosphooxymethyl)pyrimidine + 2 H(+) = thiamine phosphate + CO2 + diphosphate [RHEA:47844]
  4-methyl-5-(2-phosphooxyethyl)-thiazole + 4-amino-2-methyl-5-(diphosphooxymethyl)pyrimidine + H(+) = thiamine phosphate + diphosphate [RHEA:22328]
  2-(2-carboxy-4-methylthiazol-5-yl)ethyl phosphate + 4-amino-2-methyl-5-(diphosphooxymethyl)pyrimidine + 2 H(+) = thiamine phosphate + CO2 + diphosphate [RHEA:47848]
Step 1 of 1: thiamine phosphate synthase (EC 2.5.1.3). Genes: thiE (E3O10_12190, A0A5F0D251)
  2-(2-carboxy-4-methylthiazol-5-yl)ethyl phosphate + 4-amino-2-methyl-5-(diphosphooxymethyl)pyrimidine + 2 H(+) = thiamine phosphate + CO2 + diphosphate [RHEA:47848]
  4-methyl-5-(2-phosphooxyethyl)-thiazole + 4-amino-2-methyl-5-(diphosphooxymethyl)pyrimidine + H(+) = thiamine phosphate + diphosphate [RHEA:22328]
  2-[(2R,5Z)-2-carboxy-4-methylthiazol-5(2H)-ylidene]ethyl phosphate + 4-amino-2-methyl-5-(diphosphooxymethyl)pyrimidine + 2 H(+) = thiamine phosphate + CO2 + diphosphate [RHEA:47844]
Step 1 of 1: thiamine phosphate synthase (EC 2.5.1.3). Genes: thiE (E3O10_15450, A0A5F0D0K1)
  2-(2-carboxy-4-methylthiazol-5-yl)ethyl phosphate + 4-amino-2-methyl-5-(diphosphooxymethyl)pyrimidine + 2 H(+) = thiamine phosphate + CO2 + diphosphate [RHEA:47848]
  2-[(2R,5Z)-2-carboxy-4-methylthiazol-5(2H)-ylidene]ethyl phosphate + 4-amino-2-methyl-5-(diphosphooxymethyl)pyrimidine + 2 H(+) = thiamine phosphate + CO2 + diphosphate [RHEA:47844]
  4-methyl-5-(2-phosphooxyethyl)-thiazole + 4-amino-2-methyl-5-(diphosphooxymethyl)pyrimidine + H(+) = thiamine phosphate + diphosphate [RHEA:22328]

Sub-pathway: thiamine diphosphate from thiamine phosphate
Step 1 of 1: thiamine-phosphate kinase (EC 2.7.4.16). Genes: thiL (E3O10_15135, A0A1H8F054)
  thiamine phosphate + ATP = thiamine diphosphate + ADP [RHEA:15913]

Not placed at a step:
Member: glycine oxidase (EC 1.4.3.19). Genes: thiO (E3O10_12185, A0A1H8AKF9)
  glycine + O2 + H2O = glyoxylate + H2O2 + NH4(+) [RHEA:11532]
Member: phosphomethylpyrimidine synthase (EC 4.1.99.17). Genes: thiC (E3O10_02070, A0A1H8I2N3)
  5-amino-1-(5-phospho-beta-D-ribosyl)imidazole + S-adenosyl-L-methionine = 4-amino-2-methyl-5-(phosphooxymethyl)pyrimidine + CO + 5'-deoxyadenosine + formate + L-methionine + 3 H(+) [RHEA:24840]
Member: thiazole synthase (EC 2.8.1.10). Genes: thiG (E3O10_12175, A0A5F0D464)
  [ThiS sulfur-carrier protein]-C-terminal-Gly-aminoethanethioate + 2-iminoacetate + 1-deoxy-D-xylulose 5-phosphate = [ThiS sulfur-carrier protein]-C-terminal Gly-Gly + 2-[(2R,5Z)-2-carboxy-4-methylthiazol-5(2H)-ylidene]ethyl phosphate + 2 H2O + H(+) [RHEA:26297]
